Terpenoid backbone biosynthesis - Rhinolophus hipposideros (lesser horseshoe bat)
KEGG pathway rhii00900
Organism: Rhinolophus hipposideros (lesser horseshoe bat) (Eukaryotes > Animals > Mammals > Chiroptera)
Projected from a reference pathway through KEGG orthologs, so not all of it need apply to this organism.
Only part of this genome's gene assignments is listed here.
Class: Metabolism > Metabolism of terpenoids and polyketides

[C10-C20 isoprenoid biosynthesis, non-plant eukaryotes (module M00367, complete in this genome)]
1. Dimethylallyl diphosphate + Isopentenyl diphosphate => Geranyl diphosphate. Dimethylallyl diphosphate + Isopentenyl diphosphate <=> Diphosphate + Geranyl diphosphate (R01658, EC 2.5.1.1). Catalysed by farnesyl diphosphate synthase: FDPS (308487697), LOC308497802 (308497802); geranylgeranyl diphosphate synthase, type III: GGPS1 (308493217), LOC308497518 (308497518).
2. Geranyl diphosphate + Isopentenyl diphosphate => trans,trans-Farnesyl diphosphate. Geranyl diphosphate + Isopentenyl diphosphate <=> Diphosphate + trans,trans-Farnesyl diphosphate (R02003, EC 2.5.1.10). Catalysed by farnesyl diphosphate synthase: FDPS, LOC308497802; geranylgeranyl diphosphate synthase, type III: GGPS1, LOC308497518.
3. trans,trans-Farnesyl diphosphate + Isopentenyl diphosphate => Geranylgeranyl diphosphate. trans,trans-Farnesyl diphosphate + Isopentenyl diphosphate <=> Diphosphate + Geranylgeranyl diphosphate (R02061, EC 2.5.1.29). Catalysed by geranylgeranyl diphosphate synthase, type III: GGPS1, LOC308497518.

[Further reactions]
* (S)-3-Hydroxy-3-methylglutaryl-CoA => (R)-Mevalonate. (R)-Mevalonate + CoA + 2 NADP+ <=> (S)-3-Hydroxy-3-methylglutaryl-CoA + 2 NADPH + 2 H+ (R02082, EC 1.1.1.34). Catalysed by hydroxymethylglutaryl-CoA reductase (NADPH): HMGCR (308499589).
* (R)-Mevalonate => (R)-5-Phosphomevalonate. ATP + (R)-Mevalonate <=> ADP + (R)-5-Phosphomevalonate (R02245, EC 2.7.1.36). Catalysed by mevalonate kinase: MVK (308492117).
* trans,trans-Farnesyl diphosphate => ditrans,polycis-Polyprenyl diphosphate. trans,trans-Farnesyl diphosphate + n Isopentenyl diphosphate <=> ditrans,polycis-Polyprenyl diphosphate + n Diphosphate (R05556, EC 2.5.1.87). Catalysed by dehydrodolichyl diphosphate syntase complex subunit NUS1: NUS1 (308493813).
* trans,trans-Farnesyl diphosphate => S-Farnesyl protein. trans,trans-Farnesyl diphosphate + Protein-cysteine <=> S-Farnesyl protein + Diphosphate (R09844, EC 2.5.1.58). Catalysed by protein farnesyltransferase subunit beta: LOC308498435 (308498435); protein farnesyltransferase/geranylgeranyltransferase type-1 subunit alpha: FNTA (308496438).

[Modules complete in this genome]
* C10-C20 isoprenoid biosynthesis, non-plant eukaryotes (M00367)
